Organism: Geoalkalibacter subterraneus. Proteins placed by automatic annotation (unreviewed entries).

Member: aconitate hydratase (EC 4.2.1.3); 2-methylisocitrate dehydratase (EC 4.2.1.99). Genes: GSUB_04840 (A0A0B5FPP8)
  citrate = D-threo-isocitrate [RHEA:10336]
  (2S,3R)-3-hydroxybutane-1,2,3-tricarboxylate = 2-methyl-cis-aconitate + H2O [RHEA:17941]

Pathway: propanoate degradation (organic acid metabolism) in Geoalkalibacter subterraneus.
